Tyrosine metabolism in Nitratireductor basaltis UMTGB225
Subsystem of EMBL GEMs Nitratireductor basaltis UMTGB225, a genome-scale metabolic model of Nitratireductor basaltis UMTGB225. It holds 7 reactions and 5 genes.
The model file names no subsystems; reactions are grouped by the subsystem or pathway that their identifiers have in BiGG, VMH, KEGG or MetaCyc, so a group may be only a fragment of its pathway.

1. 4 Hydroxyphenylpyruvateoxygen oxidoreductase, EC 1.13.11.27
   3-(4-Hydroxyphenyl)pyruvate + O2 => CO2 + Homogentisate  (cytosol)
   Genes: WP_036482274.1

2. Homogentisateoxygen 1 2 oxidoreductase  decyclizing, EC 1.13.11.5
   O2 + Homogentisate => H+ + 4 Maleylacetoacetate  (cytosol)
   Genes: WP_036482282.1

3. Maleylacetoacetate isomerase, EC 5.2.1.2
   4 Maleylacetoacetate => 4 Fumarylacetoacetate  (cytosol)
   Genes: WP_036480048.1

4. Fumarylacetoacetase, EC 3.7.1.2
   H2O + 4 Fumarylacetoacetate => Acetoacetate + Fumarate + H+  (cytosol)

5. 4 carboxy 2 hydroxymuconate 6 semialdehyde dehydrogenase, EC 1.2.1.60
   H2O + NAD+ + 2-Hydroxy-5-carboxymethylmuconate-Semialdehyde => 2 H+ + NADH + 5-Carboxymethyl-2-hydroxymuconate  (cytosol)

6. 5 carboxymethyl 2 hydroxymuconate delta isomerase, EC 5.3.3.10
   5-Carboxymethyl-2-hydroxymuconate => 5-Carboxy-2-oxohept-3-enedioate  (cytosol)

7. 2-hydroxyhepta-2,4-diene-1,7-dioate isomerase
   2-Hydroxyhepta-2-4-dienedioate <=> 2-Oxohept-3-ene-1,7-dioate  (cytosol)
   Genes: WP_036485160.1 or WP_036486842.1